AGORA2 Enterococcus faecalis ERR1203931: Plant polysaccharide degradation
Organism: Enterococcus faecalis ERR1203931
3 reactions.

- 2 H2O + Kestose (2 fru, 1 glc inulin-type fructo-oligosaccharide) → 2 D-Fructose + D-glucose in the extracellular space. Beta-2-1 fructan degradation, extracellular (EC 3.2.1.65), no gene assigned.
- 4 H2O + Kestopentaose (4 fru, 1 glc inulin-type fructo-oligosaccharide) → 4 D-Fructose + D-glucose in the extracellular space. Beta-2-1 fructan degradation, extracellular (EC 3.2.1.65), no gene assigned.
- 3 H2O + Kestotetraose (3 fru, 1 glc inulin-type fructo-oligosaccharide) → 3 D-Fructose + D-glucose in the extracellular space. Beta-2-1 fructan degradation, extracellular (EC 3.2.1.65), no gene assigned.